Proline degradation in Bisgaardia hudsonensis M327992

Genome GCF_013377195.1 (Gammaproteobacteria); 2 of 2 orthologous groups present.

- AdhE, Succinate-semialdehyde dehydrogenase (COG1012; EC 1.2.1.16): A6A11_RS02695 (WP_132021740.1, 493 aa), A6A11_RS03095 (WP_132021883.1, 502 aa)
  (1) succinate semialdehyde + NADP(+) + H2O = succinate + NADPH + 2 H(+). (2) succinate semialdehyde + NAD(+) + H2O = succinate + NADH + 2 H(+)
- PutA, Proline dehydrogenase (COG0506; EC 1.5.5.2): A6A11_RS05360 (WP_132022868.1, 1150 aa)
  L-proline + a quinone = (S)-1-pyrroline-5-carboxylate + a quinol + H(+)
